Organism: Prunus mume
Source: PlantRegMap
Method: promoter scan with the factor's binding motif, no further support

Genes with the motif in their promoter (103):
LOC103322656, LOC103338716, LOC103324631, LOC103330446, LOC103344142, LOC103340918, LOC103319619, LOC107880940, LOC103326856, LOC103321205, LOC103338534, LOC107881752, LOC103323259, LOC103342635, LOC103338258, LOC103330294, LOC103341359, LOC103324406, LOC103328900, LOC107881126, LOC103333359, LOC103338784, LOC103319079, LOC103321704, LOC103342323,
LOC103329797, LOC103339176, LOC103326794, LOC103322102, LOC107880514, LOC103326831, LOC103320649, LOC103319432, LOC103330360, LOC103325992, LOC103341817, LOC103323288, LOC103341272, LOC103335929, LOC103331499, LOC103340398, LOC103325114, LOC103335574, LOC103341349, LOC103328602, LOC103335074, LOC103324780, LOC103320738, LOC103333100, LOC107880363,
LOC103319645, LOC103324749, LOC103330029, LOC103327235, LOC103321299, LOC103324013, LOC103337169, LOC103321179, LOC103319936, LOC103319365, LOC103322941, LOC103342435, LOC103325368, LOC103320797, LOC103324634, LOC103335928, LOC103320460, LOC103332141, LOC103339425, LOC103333947, LOC103332256, LOC103343682, LOC103325665, LOC107881361, LOC103327530,
LOC103337663, LOC103333544, LOC103341497, LOC107881847, LOC103340123, LOC103340930, LOC103322669, LOC103340167, LOC103321683, LOC103344617, LOC103331196, LOC103330954, LOC107880277, LOC103341571, LOC103332733, LOC103344500, LOC107880369, LOC103334172, LOC103321180, LOC103318830, LOC103340647, LOC107880521, LOC103318798, LOC103326647, LOC103335147,
LOC103326127, LOC103340399, LOC103321298

Regulon: LOC103321079 targets
Product: transcription factor MYB64
